Streptomyces sp. P9-2B-2
========================

Carbohydrate-active enzymes of this genome, by CAZy family (locus or protein name [GenBank protein]).
Taxonomy ID: 3057114
Lineage: cellular organisms; Bacteria; Bacillati; Actinomycetota; Actinomycetes; Kitasatosporales; Streptomycetaceae; Streptomyces; unclassified Streptomyces
Glycoside Hydrolases (GH) in 78 proteins; GlycosylTransferases (GT) in 67 proteins; Polysaccharide Lyases (PL) in 1 proteins; Carbohydrate Esterases (CE) in 8 proteins; Auxiliary Activitys (AA) in 3 proteins; Carbohydrate-Binding Modules (CBM) in 21 proteins

GH1
  QT196_13340 [WJY38195.1]
GH2
  QT196_34365 [WJY41934.1]
GH3
  QT196_12715 [WJY38082.1]
  QT196_14405 [WJY38386.1]
  QT196_26805 [WJY40598.1]
GH4
  QT196_13945 [WJY38307.1]
  QT196_13390 [WJY38205.1]
GH5
  QT196_37870 [WJY43130.1]
  QT196_31285 [WJY41397.1]
GH6
  QT196_14805 [WJY38454.1]
GH13
  QT196_00895 [WJY35947.1]
  QT196_27725 [WJY40764.1]
  QT196_27720 (TreS) [WJY40763.1]
  QT196_11640 [WJY37885.1]
  QT196_11660 [WJY37889.1]
  QT196_34485 [WJY41958.1]
  QT196_31090 [WJY41363.1]
  QT196_30870 (TreY) [WJY41325.1]
GH15
  QT196_01220 [WJY36008.1]
  QT196_09280 [WJY42776.1]
  QT196_09715 [WJY37534.1]
  QT196_30220 (fragment) [WJY43153.1]
GH18
  QT196_34155 [WJY41895.1]
  QT196_25740 [WJY42990.1]
  QT196_35820 (fragment) [WJY42187.1]
  QT196_38185 [WJY42623.1]
GH19
  QT196_01350 [WJY36031.1]
GH20
  QT196_14565 [WJY38413.1]
  QT196_25055 [WJY40281.1]
  QT196_15295 [WJY38541.1]
GH23
  QT196_23110 [WJY39929.1]
GH25
  QT196_35980 [WJY42218.1]
  QT196_27185 [WJY40665.1]
  QT196_27865 [WJY40787.1]
GH27
  QT196_05990 [WJY36864.1]
GH27+CBM51
  QT196_06675 [WJY36990.1]
GH29
  QT196_33965 [WJY41858.1]
GH31
  QT196_02475 [WJY36218.1]
  QT196_05700 [WJY36811.1]
GH33
  QT196_33105 [WJY41707.1]
GH35
  QT196_02995 [WJY36316.1]
  QT196_10455 [WJY42794.1]
GH36
  QT196_33980 [WJY41861.1]
GH38
  QT196_31550 [WJY41446.1]
GH42
  QT196_16250 [WJY38711.1]
GH46
  QT196_31760 [WJY41479.1]
GH55
  QT196_01205 [WJY36005.1]
GH64
  QT196_09285 [WJY37464.1]
GH65
  QT196_03925 [WJY36489.1]
GH65+CBM32
  QT196_14420 [WJY38389.1]
GH77
  QT196_13915 (MalQ) [WJY38303.1]
GH84+CBM32
  QT196_13925 [WJY42831.1]
  QT196_31860 [WJY41497.1]
GH89+CBM108
  QT196_11535 [WJY37867.1]
GH92
  QT196_34030 [WJY41870.1]
  QT196_30545 [WJY41261.1]
GH101
  QT196_10460 [WJY37669.1]
GH109
  QT196_34480 [WJY41957.1]
GH114
  QT196_01000 [WJY35967.1]
GH171
  QT196_08830 [WJY37378.1]
GH176
  QT196_29610 [WJY43037.1]
GH178
  QT196_12225 [WJY37988.1]
GH184
  QT196_26290 [WJY40507.1]
GHnc
  QT196_03475 [WJY36405.1]
  QT196_35985 [WJY42219.1]
  QT196_35995 [WJY42221.1]
  QT196_10350 [WJY37653.1]
  QT196_25830 [WJY40421.1]
  QT196_09505 [WJY37495.1]
GHnc+CBM50
  QT196_09190 [WJY37447.1]
  QT196_16090 [WJY38684.1]
  QT196_19395 [WJY39268.1]
  QT196_16085 [WJY38683.1]
  QT196_37075 [WJY42422.1]
GT1
  QT196_02810 (fragment) [WJY36280.1]
  QT196_25510 (MgT) [WJY40360.1]
  QT196_09670 [WJY37525.1]
  QT196_34450 [WJY41951.1]
  QT196_38000 [WJY42588.1]
  QT196_30300 [WJY41219.1]
  QT196_16525 [WJY38762.1]
  QT196_34260 [WJY43096.1]
GT2
  QT196_06230 [WJY36906.1]
  QT196_00600 [WJY35888.1]
  QT196_15475 [WJY38574.1]
  QT196_21670 [WJY39672.1]
  QT196_21705 [WJY39678.1]
  QT196_15510 [WJY38580.1]
  QT196_34870 [WJY42017.1]
  QT196_16030 [WJY42859.1]
  QT196_31270 [WJY41394.1]
  QT196_15480 [WJY42851.1]
  QT196_30950 [WJY41339.1]
  QT196_25125 [WJY40294.1]
  QT196_31425 [WJY41423.1]
  QT196_06515 [WJY42748.1]
  QT196_15765 [WJY38628.1]
  QT196_15505 [WJY38579.1]
  QT196_35865 [WJY42196.1]
  QT196_21080 [WJY39566.1]
  QT196_14795 [WJY38452.1]
GT4
  QT196_04745 [WJY36639.1]
  QT196_05860 [WJY36840.1]
  QT196_04955 [WJY36676.1]
  QT196_05865 [WJY36841.1]
  QT196_07765 [WJY37191.1]
  QT196_22170 [WJY39762.1]
  QT196_14650 [WJY38427.1]
  QT196_11095 [WJY37783.1]
  QT196_12235 [WJY37990.1]
  QT196_27870 [WJY40788.1]
  QT196_23485 (MshA) [WJY40000.1]
  QT196_37275 [WJY43126.1]
  QT196_37775 [WJY42549.1]
  QT196_09310 [WJY37469.1]
  QT196_37280 [WJY42458.1]
  QT196_09180 [WJY37445.1]
  QT196_16035 [WJY38674.1]
  QT196_26475 [WJY40543.1]
  QT196_12805 [WJY38099.1]
GT20
  QT196_23950 [WJY40082.1]
GT28
  QT196_10840 (MurG) [WJY37736.1]
  QT196_27610 [WJY40742.1]
GT39
  QT196_16400 [WJY38739.1]
GT51
  QT196_20190 [WJY42907.1]
  QT196_26750 [WJY40589.1]
  QT196_15005 [WJY38488.1]
  QT196_21740 [WJY39684.1]
  QT196_25900 [WJY40435.1]
GT81
  QT196_23960 [WJY40084.1]
GT87
  QT196_13570 [WJY38240.1]
  QT196_24075 [WJY40105.1]
GT119
  QT196_13705 (RodA) [WJY38265.1]
  QT196_17360 [WJY42874.1]
  QT196_10845 (FtsW) [WJY37737.1]
  QT196_19945 [WJY39369.1]
GTnc
  QT196_23580 [WJY40019.1]
  QT196_33590 [WJY41791.1]
  QT196_15705 [WJY38616.1]
  QT196_12870 [WJY38111.1]
PL8
  QT196_28360 [WJY40879.1]
CE4
  QT196_19595 [WJY39303.1]
  QT196_33295 [WJY41743.1]
CE7
  QT196_34335 [WJY41928.1]
CE9
  QT196_23925 (NagA) [WJY40077.1]
CE14
  QT196_25610 (McA) [WJY40378.1]
  QT196_32090 [WJY41534.1]
  QT196_26230 (MshB) [WJY40496.1]
CEnc+GT2
  QT196_30840 [WJY41319.1]
AA10
  QT196_35500 [WJY42127.1]
  QT196_14775 [WJY38449.1]
  QT196_09050 [WJY37419.1]
CBM13
  QT196_05460 [WJY36768.1]
  QT196_19150 [WJY42897.1]
  QT196_35655 [WJY42156.1]
CBM35
  QT196_23915 [WJY40075.1]
CBM48+GH13
  QT196_27805 (GlgX) [WJY40775.1]
  QT196_27710 (GlgB) [WJY40761.1]
  QT196_30845 (TreZ) [WJY41320.1]
  QT196_30880 (GlgX) [WJY41327.1]
CBM50
  QT196_20830 [WJY39535.1]
CBM51
  QT196_30810 [WJY41313.1]
CBM61
  QT196_37925 [WJY42575.1]